Organism: Mycobacterium marinum M. Proteins placed by automatic annotation (unreviewed entries).

Member. Genes: hypF (MMAR_1862, B2HJS5)
  C-terminal L-cysteinyl-[HypE protein] + carbamoyl phosphate + ATP + H2O = C-terminal S-carboxamide-L-cysteinyl-[HypE protein] + AMP + phosphate + diphosphate + H(+) [RHEA:55636]

Pathway: [NiFe] hydrogenase maturation (protein modification) in Mycobacterium marinum M.
